Circadian rhythm - fly - Embiotoca jacksoni (black perch)
KEGG pathway eja04711
Organism: Embiotoca jacksoni (black perch) (Eukaryotes > Animals > Fishes > other Teleostei)
Projected from a reference pathway through KEGG orthologs, so not all of it need apply to this organism.
Class: Organismal Systems > Environmental adaptation

Circadian rhythm is an internal biological clock, which enables to sustain an approximately 24-hour rhythm in the absence of environmental cues. In the fruit fly Drosophila melanogaster, seven genes that contribute to the central clock function are known: period (per), timeless (tim), Clock (Clk), cycle (cyc), vrille (vri), double-time (dbt), and shaggy (sgg). The core of the circadian clock consists of molecular feedback loops where per and tim gene products (PER and TIM proteins) eventually turn off their own transcription. The CLK/CYC heterodimer activates transcription of per and tim genes, while the PER and TIM repressor proteins accumulate in the cytoplasm. After nuclear entry of PER and TIM, transcription is inhibited by direct binding of the PER/TIM heterodimer to the CLK/CYC heterodimer. This shutoff lasts until the PER and TIM proteins are degraded allowing a new round of transcription to occur.

Interactions and regulation (reference wiring, genes placed by orthology)
Key: -> activation, -| inhibition, => induced expression, =| repressed expression, --- binding, -+- dissociation, ..> indirect effect, -/- lost interaction, ... state change.
csnk1e/138198229 [CSNK1E] phosphorylates per2/138197030 [PER2]
per2/138197030 [PER2] -> the complex of csnk1e/138198229 [CSNK1E] + per2/138197030 [PER2]
the complex of csnk1e/138198229 [CSNK1E] + per2/138197030 [PER2] ... the complex of csnk1e/138198229 [CSNK1E] + per2/138197030 [PER2]
the complex of csnk1e/138198229 [CSNK1E] + per2/138197030 [PER2] ... the complex of csnk1e/138198229 [CSNK1E] + per2/138197030 [PER2]
the complex of csnk1e/138198229 [CSNK1E] + per2/138197030 [PER2] -| the complex of bmal1a/138202503 [ARNTL] + clocka/clockb
the complex of bmal1a/138202503 [ARNTL] + clocka/clockb => per2/138197030 [PER2]; dbpb group (dbpb, hlfb, hlfa, 138209863 [HLF])
dbpb group => clocka/clockb; bmal1a/138202503 [ARNTL]
the complex of lsm12b + atxn2/atxn2l/138201985 [ATXN2] -> per2/138197030 [PER2] (indirect effect)

Genes
clocka (138198918): (RefSeq) circadian locomoter output cycles protein kaput isoform X1 [K02223; EC 2.3.1.48]
clockb (138208633): (RefSeq) clock circadian regulator b isoform X1 [K02223; EC 2.3.1.48]
138202503: aryl hydrocarbon receptor nuclear translocator-like protein 1 [K02296]
bmal1a (138206713): aryl hydrocarbon receptor nuclear translocator-like protein 1 [K02296]
138197030: period circadian protein 2 [K02633]
per2 (138202959): period circadian protein 2 [K02633]
gsk3ba (138200971): (RefSeq) glycogen synthase kinase-3 beta isoform X1 [K03083; EC 2.7.11.26]
138198229: casein kinase I [K08960; EC 2.7.11.1]
csnk1e (138202214): (RefSeq) casein kinase I [K08960; EC 2.7.11.1]
dbpb (138194132): hepatic leukemia factor [K09057]
hlfb (138204581): hepatic leukemia factor [K09057]
hlfa (138207951): hepatic leukemia factor [K09057]
138209863: hepatic leukemia factor [K09057]
atxn2 (138192030): ataxin-2 [K23625]
138201985: ataxin-2 [K23625]
atxn2l (138207722): ataxin-2 [K23625]
lsm12b (138204742): protein LSM12 [K23643]
